One subsystem of AGORA2 Bacteroides thetaiotaomicron ERR2221264, a genome-scale metabolic model of Bacteroides thetaiotaomicron ERR2221264, version 2.01: 6 reactions and 12 genes.

- Acetoacetate + ATP + CoA => Acetoacetyl-CoA + AMP + Diphosphate in the cytosol. Acetoacetyl Coenzyme A:Acetate Coa-Transferase (EC 6.2.1.16), encoded by (ERR2221264.contigs.RAST.CDS.5335 or ERR2221264.contigs.RAST.CDS.3852 or ERR2221264.contigs.RAST.CDS.4991 or ERR2221264.contigs.RAST.CDS.1015 or ERR2221264.contigs.RAST.CDS.2098 or ERR2221264.contigs.RAST.CDS.108) and unknown gene. Rhea 16120; KEGG R01357; MetaNetX MNXR95136.
- Succinyl-CoA <=> (R)-methylmalonyl-CoA(5-) in the cytosol. Methylmalonyl-CoA mutase (EC 5.4.99.2), encoded by ERR2221264.contigs.RAST.CDS.5066. MetaNetX MNXR3604.
- (R)-methylmalonyl-CoA(5-) <=> (S)-methylmalonyl-CoA(5-) in the cytosol. methylmalonyl-CoA epimerase (EC 5.1.99.1), encoded by ERR2221264.contigs.RAST.CDS.779. MetaNetX MNXR83385.
- 2-Oxobutanoate + CoA => Formate + Propanoyl-CoA in the cytosol. 2-Oxobutanoate formate lyase (EC 2.3.1.54), encoded by ERR2221264.contigs.RAST.CDS.3214 or ERR2221264.contigs.RAST.CDS.1103. MetaNetX MNXR3938.
- phosphate + Propanoyl-CoA => CoA + Propanoyl phosphate in the cytosol. Phosphate acetyltransferase (EC 2.3.1.8), encoded by ERR2221264.contigs.RAST.CDS.1324. MetaNetX MNXR4501.
- ADP + Propanoyl phosphate <=> ATP + Propionate in the cytosol. Propionate kinase (EC 2.7.2.1), encoded by ERR2221264.contigs.RAST.CDS.1325. MetaNetX MNXR4375.

Genes: ERR2221264.contigs.RAST.CDS.5335, ERR2221264.contigs.RAST.CDS.3852, ERR2221264.contigs.RAST.CDS.4991, ERR2221264.contigs.RAST.CDS.1015, ERR2221264.contigs.RAST.CDS.2098, ERR2221264.contigs.RAST.CDS.108, ERR2221264.contigs.RAST.CDS.779, ERR2221264.contigs.RAST.CDS.5066, ERR2221264.contigs.RAST.CDS.3214, ERR2221264.contigs.RAST.CDS.1103, ERR2221264.contigs.RAST.CDS.1325, ERR2221264.contigs.RAST.CDS.1324

Subsystem: Propanoate metabolism